Valine, leucine, and isoleucine metabolism in Alloscardovia macacae UMA81212
Subsystem of EMBL GEMs Alloscardovia macacae UMA81212, a genome-scale metabolic model of Alloscardovia macacae UMA81212. It holds 15 reactions and 10 genes.
The model file names no subsystems; reactions are grouped by the subsystem or pathway that their identifiers have in BiGG, VMH, KEGG or MetaCyc, so a group may be only a fragment of its pathway.

reaction | equation | compartment | EC | gene rule | PMID
ACLS: Acetolactate synthase | H+ + 2 Pyruvate -> (S)-2-Acetolactate + CO2 | cytosol | 2.2.1.6 | WP_086106711.1 and WP_086106712.1 | -
KARA1: Ketol-acid reductoisomerase (2,3-dihydroxy-3-methylbutanoate) | (R)-2,3-Dihydroxy-3-methylbutanoate + Nicotinamide adenine dinucleotide phosphate <-> (S)-2-Acetolactate + H+ + Nicotinamide adenine dinucleotide phosphate - reduced | cytosol | 1.1.1.86 | WP_086106344.1 | -
DHAD1: Dihydroxy-acid dehydratase (2,3-dihydroxy-3-methylbutanoate) | (R)-2,3-Dihydroxy-3-methylbutanoate -> 3-Methyl-2-oxobutanoate + H2O | cytosol | 4.2.1.9 | WP_086106023.1 | -
IPPS: 2-isopropylmalate synthase | 3-Methyl-2-oxobutanoate + Acetyl-CoA + H2O -> 3-Carboxy-3-hydroxy-4-methylpentanoate + Coenzyme A + H+ | cytosol | 2.3.3.13 | WP_086106106.1 | -
IPPMIb: 2-isopropylmalate hydratase | 2-Isopropylmaleate + H2O <-> 3-Carboxy-3-hydroxy-4-methylpentanoate | cytosol | 4.2.1.33 | WP_086106692.1 and WP_086106693.1 | -
VALTA: Valine transaminase | 2-Oxoglutarate + L-Valine <-> 3-Methyl-2-oxobutanoate + L-Glutamate | cytosol | 2.6.1.6 | WP_086107089.1 | -
ILETA: Isoleucine transaminase | 2-Oxoglutarate + L-Isoleucine <-> (S)-3-Methyl-2-oxopentanoate + L-Glutamate | cytosol | 2.6.1.42 | WP_086107089.1 | -
LEUTA: Leucine transaminase | 2-Oxoglutarate + L-Leucine <-> 4-Methyl-2-oxopentanoate + L-Glutamate | cytosol | 2.6.1.67 | WP_086107089.1 | -
IPMD: 3-isopropylmalate dehydrogenase | 3-Carboxy-2-hydroxy-4-methylpentanoate + Nicotinamide adenine dinucleotide -> 3-Carboxy-4-methyl-2-oxopentanoate + H+ + Nicotinamide adenine dinucleotide - reduced | cytosol | 1.1.1.85 | WP_086106834.1 | -
OMCDC: 2-Oxo-4-methyl-3-carboxypentanoate decarboxylation | 3-Carboxy-4-methyl-2-oxopentanoate + H+ -> 4-Methyl-2-oxopentanoate + CO2 | cytosol | 1.1.1.85 | none (spontaneous) | -
IPPMIa: 3-isopropylmalate dehydratase | 3-Carboxy-2-hydroxy-4-methylpentanoate <-> 2-Isopropylmaleate + H2O | cytosol | 4.2.1.33 | WP_086106692.1 and WP_086106693.1 | -
THRD_L: L-threonine deaminase | L-Threonine -> 2-Oxobutanoate + Ammonium | cytosol | 4.3.1.19 | WP_086107194.1 | -
ACHBS: 2-aceto-2-hydroxybutanoate synthase | 2-Oxobutanoate + H+ + Pyruvate -> (S)-2-Aceto-2-hydroxybutanoate + CO2 | cytosol | 2.2.1.6 | - | -
KARA2: Ketol-acid reductoisomerase (2-Acetolactate) | (S)-2-Aceto-2-hydroxybutanoate + H+ + Nicotinamide adenine dinucleotide phosphate - reduced <-> (R)-2,3-Dihydroxy-3-methylpentanoate + Nicotinamide adenine dinucleotide phosphate | cytosol | 1.1.1.86 | WP_086106344.1 | -
DHAD2: Dihydroxy-acid dehydratase (2,3-dihydroxy-3-methylpentanoate) | (R)-2,3-Dihydroxy-3-methylpentanoate -> (S)-3-Methyl-2-oxopentanoate + H2O | cytosol | 4.2.1.9 | WP_086106023.1 | -